A KEGG organism pathway
Organism: Buttiauxella selenatireducens (Prokaryotes > Bacteria > Enterobacteria > Buttiauxella)
Derived from the reference map by orthology, which does not show that the pathway is active here.
Only part of this genome's gene assignments is listed here.

Genes:
* gap (RHD99_03165): glyceraldehyde 3-phosphate dehydrogenase (phosphorylating) [K00134; EC 1.2.1.12]
* gap (RHD99_11335): glyceraldehyde 3-phosphate dehydrogenase (phosphorylating) [K00134; EC 1.2.1.12]
* gapA (RHD99_14575): glyceraldehyde 3-phosphate dehydrogenase (phosphorylating) [K00134; EC 1.2.1.12]

The pathway described above: Pathogenic Escherichia coli infection - Buttiauxella selenatireducens
KEGG pathway bsel05130
Class: Human Diseases > Infectious disease: bacterial

Enteropathogenic E. coli (EPEC) and enterohemorrhagic E. coli (EHEC) are closely related pathogenic strains of Escherichia coli. The hallmark of EPEC/EHEC infections is induction of attaching and effacing (A/E) lesions that damage intestinal epithelial cells. The capacity to form A/E lesions is encoded mainly by the locus of enterocyte effacement (LEE) pathogenicity island. Tir, Map, EspF, EspG are known LEE-encoded effector proteins secreted via the type III secretion system, which is also LEE-encoded, into the host cell. EPEC and EHEC Tir's link the extracellular bacterium to the cell cytoskeleton. Map and EspF are involved in mitochondrion membrane permeabilization. EspG interacts with tubulins and stimulates microtubule destabilization. LEE-encoded adhesin or intimin (Eae) is exported via the general secretory pathway to the periplasm, where it is inserted into the outer membrane. In addition to Tir, two potential host cell-carried intimin receptors, beta1 integrin (ITGB1) and nucleolin (NCL), have so far been identified. The distinguishing feature of EHEC is the elaboration of Shiga-like toxin (Stx). Stx cleaves ribosomal RNA, thereby disrupting protein synthesis and killing the intoxicated epithelial or endothelial cells.
